Bacterial secretion system - Rhodopseudomonas palustris BisB18
KEGG pathway rpc03070
Organism: Rhodopseudomonas palustris BisB18 (Prokaryotes > Bacteria > Alphaproteobacteria > Rhodopseudomonas)
Genes are placed on KEGG's reference pathway by orthology. The organism may not use every step.
Class: Environmental Information Processing > Membrane transport

Genes
  RPC_2568: Type I secretion outer membrane protein, TolC [K12340]
  RPC_3010: type II and III secretion system protein [K02453]
  RPC_3008: type II secretion system protein [K02455]
  RPC_3007: General secretion pathway protein G [K02456]
  RPC_3006: putative general secretion pathway protein H precursor [K02457]
  RPC_3005: methylation [K02458]
  RPC_3004: putative general secretion pathway protein J [K02459]
  RPC_3003: putative general secretory pathway protein K [K02460]
  RPC_3002: Fimbrial assembly [K02461]
  RPC_3001: putative general secretion pathway protein M [K02462]
  RPC_3009: type II secretion system protein E [K02454; EC 7.4.2.8]
  RPC_2776: protein-export membrane protein SecD [K03072]
  RPC_2775: protein translocase subunit secF [K03074]
  RPC_3474: protein translocase subunit secE/sec61 gamma [K03073]
  RPC_2472: protein translocase subunit secG [K03075]
  RPC_3428: protein translocase subunit secY/sec61 alpha [K03076]
  RPC_2777: protein translocase subunit yajC [K03210]
  RPC_0817: protein translocase subunit yidC [K03217]
  RPC_0526: protein translocase subunit secA [K03070; EC 7.4.2.8]
  RPC_0212: signal recognition particle-docking protein FtsY [K03110]
  RPC_0298: protein translocase subunit secB [K03071]
  RPC_0221: signal recognition particle subunit FFH/SRP54 (srp54) [K03106; EC 3.6.5.4]
  RPC_2513: twin-arginine translocation protein, TatA/E family [K03116]
  RPC_2514: twin-arginine translocation protein TatB [K03117]
  RPC_2515: Sec-independent protein translocase TatC [K03118]
  RPC_3548: TRAG protein [K03205; EC 7.4.2.8]
  RPC_3903: TRAG protein [K03205; EC 7.4.2.8]
